Carbohydrate-active enzymes of one genome, by CAZy family (locus or protein name [GenBank protein]).
Glycoside Hydrolases (GH) in 1 proteins; GlycosylTransferases (GT) in 4 proteins; Polysaccharide Lyases (PL) in 7 proteins; Auxiliary Activitys (AA) in 1 proteins; Carbohydrate-Binding Modules (CBM) in 12 proteins

GH18 (1): ORF19 [AAF33549.1]
GT1 (1): ORF27 [AAF33557.1]
GT8 (3): HTSEG24_054 [CDG72808.1]; ORF56 [AAF33586.1]; VTSEOX4_054 [CDG72671.1]
PL23 (7): HTSEG25_055 [CDG72961.1]; HTSEG26_055 [CDG73098.1]; HTSESP2A_056 (fragment) [CDG73236.1]; SenVgp059 [NP_037817.1]; SenVgp116 [NP_037874.1]; VTSEAL2_055 [CDG72535.1]; VTSEOX4_055 [CDG72672.1]
AA10 (1): ORF25 [AAF33555.1]
CBM14 (12): HTSEG24_066 [CDG72820.1]; HTSEG24_075 [CDG72829.1]; HTSEG25_066 [CDG72972.1]; HTSEG26_066 [CDG73109.1]; HTSEG26_132 [CDG73175.1]; HTSESP2A_067 [CDG73247.1]; ORF134 [AAF33663.1]; ORF68 [AAF33598.1]; ORF77 [AAF33606.1]; VTSEAL1_066 [CDG72409.1]; VTSEAL2_066 [CDG72546.1]; VTSEOX4_066 [CDG72683.1]

This is Spodoptera exigua multiple nucleopolyhedrovirus.